# Protein modification > phosphorylation > TKL protein kinase superfamily > receptor-like protein kinase (RLCK-XI)

Organism: Calamus simplicifolius
Source: MapMan bin assignment (PLAZA 5.0)

Genes assigned to this bin (3):
- CALSI_Maker00042714
- CALSI_Maker00023639
- CALSI_Maker00050566

Identifier: 18.4.1.41
Parent bin: Protein modification > phosphorylation > TKL protein kinase superfamily
